Polypeptide chain elongation in Apophysomyces ossiformis

Class: Protein biosynthesis. Proteins placed by automatic annotation (unreviewed entries).

Member. Genes: TEF3_3 (EC973_005224, A0A8H7BZ47), TEF3_2 (EC973_003835, A0A8H7BZW6), TEF3_1 (EC973_002598, A0A8H7EMH6)
  ATP + H2O = ADP + phosphate + H(+) [RHEA:13065]
Other members. Genes: MEF1 (EC973_002054, A0A8H7BP78)
